MapMan bin: RNA biosynthesis > RNA polymerase II-dependent transcription
Species: Amborella trichopoda
Database: MapMan bin assignment (PLAZA 5.0)
Identifier: 15.3
Parent bin: RNA biosynthesis
Child terms with annotated genes: RNA biosynthesis > RNA polymerase II-dependent transcription > RNA polymerase-II assembly and nuclear import (5); RNA biosynthesis > RNA polymerase II-dependent transcription > RNA polymerase-II phosphorylation/dephosphorylation (7); RNA biosynthesis > RNA polymerase II-dependent transcription > transcription initiation (28); RNA biosynthesis > RNA polymerase II-dependent transcription > transcription co-activation (70); RNA biosynthesis > RNA polymerase II-dependent transcription > transcription elongation (25); RNA biosynthesis > RNA polymerase II-dependent transcription > transcription termination (8); RNA biosynthesis > RNA polymerase II-dependent transcription > upstream transcription pausing (1)

RNA biosynthesis > RNA polymerase II-dependent transcription > RNA polymerase-II assembly and nuclear import (5):
ATR0681G256 ATR0693G032 ATR0693G066 ATR0753G108 ATR0796G093

RNA biosynthesis > RNA polymerase II-dependent transcription > RNA polymerase-II phosphorylation/dephosphorylation (7):
ATR0680G135, ATR0317G126, ATR0733G135, ATR0618G329, ATR0561G277, ATR0693G227, ATR0763G285

RNA biosynthesis > RNA polymerase II-dependent transcription > transcription initiation (28):
- ATR0053G060
- ATR0307G110
- ATR0307G117
- ATR0326G038
- ATR0326G048
- ATR0559G303
- ATR0559G311
- ATR0580G285
- ATR0580G381
- ATR0626G059
- ATR0661G171
- ATR0661G194
- ATR0665G650
- ATR0680G097
- ATR0680G123
- ATR0680G333
- ATR0684G165
- ATR0691G175
- ATR0706G062
- ATR0706G221
- ATR0709G046
- ATR0751G036
- ATR0751G086
- ATR0751G240
- ATR0767G248
- ATR0782G235
- ATR0787G140
- ATR0815G014

RNA biosynthesis > RNA polymerase II-dependent transcription > transcription co-activation (70):
ATR1153G018, ATR0681G393, ATR0559G035, ATR0753G138, ATR0580G003, ATR0564G039, ATR0661G108, ATR0800G060, ATR1098G017, ATR0829G216, ATR0598G338, ATR0776G073, ATR0171G017, ATR0827G165, ATR0705G221, ATR0681G021, ATR1156G034, ATR0721G152, ATR1101G058, ATR0618G090, ATR0723G088, ATR0681G356, ATR0561G192, ATR0630G005, ATR0561G002,
ATR0752G175, ATR0068G118, ATR0598G103, ATR0580G369, ATR0620G086, ATR0564G329, ATR0749G036, ATR0030G023, ATR0626G211, ATR0950G002, ATR0580G353, ATR0630G002, ATR0820G218, ATR0827G027, ATR1127G141, ATR0665G647, ATR0767G114, ATR1098G146, ATR0681G273, ATR0624G088, ATR0691G047, ATR0680G247, ATR1120G109, ATR0824G003, ATR0177G015,
ATR0680G344, ATR0582G023, ATR0665G632, ATR0739G094, ATR0737G165, ATR0594G066, ATR0490G003, ATR0681G053, ATR0307G132, ATR0071G029, ATR0068G032, ATR0019G018, ATR0225G013, ATR0820G278, ATR1120G087, ATR0665G484, ATR0626G186, ATR0580G183, ATR0665G603, ATR0796G235

RNA biosynthesis > RNA polymerase II-dependent transcription > transcription elongation (25):
ATR0022G031, ATR0064G044, ATR0099G033, ATR0099G068, ATR0193G031, ATR0322G068, ATR0559G075, ATR0559G370, ATR0564G077, ATR0598G033, ATR0661G470, ATR0665G006, ATR0665G348, ATR0684G009, ATR0693G307, ATR0693G369, ATR0759G035, ATR0763G146, ATR0772G012, ATR0782G064, ATR0824G280, ATR1125G043, ATR1127G212, ATR1136G145, ATR1153G009

RNA biosynthesis > RNA polymerase II-dependent transcription > transcription termination (8):
ATR0322G018, ATR0626G062, ATR0665G131, ATR0686G038, ATR0686G228, ATR0730G216, ATR0736G115, ATR1089G114

RNA biosynthesis > RNA polymerase II-dependent transcription > upstream transcription pausing (1):
ATR0037G038
